L-threonine biosynthesis in Enorma massiliensis

Class: Amino-acid biosynthesis. Proteins placed by automatic annotation (unreviewed entries).

Sub-pathway: L-threonine from L-aspartate
Step 1 of 5: aspartate kinase (EC 2.7.2.4). Genes: B5G21_08830 (A0A1Y3TZG7)
  L-aspartate + ATP = 4-phospho-L-aspartate + ADP [RHEA:23776]
Step 2 of 5: aspartate-semialdehyde dehydrogenase (EC 1.2.1.11). Genes: asd (B5G21_08835, A0A1Y3U9C1)
  L-aspartate 4-semialdehyde + phosphate + NADP(+) = 4-phospho-L-aspartate + NADPH + H(+) [RHEA:24284]
Step 3 of 5: homoserine dehydrogenase (EC 1.1.1.3). Genes: B5G21_07400 (A0A1Y3U0J3)
  L-homoserine + NAD(+) = L-aspartate 4-semialdehyde + NADH + H(+) [RHEA:15757]
  L-homoserine + NADP(+) = L-aspartate 4-semialdehyde + NADPH + H(+) [RHEA:15761]
Step 4 of 5: homoserine kinase (EC 2.7.1.39). Genes: thrB (B5G21_08820, A0A1Y3U3Z6)
  L-homoserine + ATP = O-phospho-L-homoserine + ADP + H(+) [RHEA:13985]
